Organism: Malus domestica
Source: PlantRegMap
Method: promoter scan with the factor's binding motif, no further support

Genes with the motif in their promoter (1503):
MDP0000188670, MDP0000459917, MDP0000129839, MDP0000265089, MDP0000818090, MDP0000791267, MDP0000950997, MDP0000322171, MDP0000212142, MDP0000219689, MDP0000135784, MDP0000247378, MDP0000409354, MDP0000187927, MDP0000147260, MDP0000134828, MDP0000119604, MDP0000252165, MDP0000776180, MDP0000701985, MDP0000747420, MDP0000293619, MDP0000555632, MDP0000915256, MDP0000934869,
MDP0000259250, MDP0000288540, MDP0000187655, MDP0000168972, MDP0000365812, MDP0000201801, MDP0000662684, MDP0000646125, MDP0000467560, MDP0000506265, MDP0000229031, MDP0000309109, MDP0000265798, MDP0000330032, MDP0000832246, MDP0000137954, MDP0000213572, MDP0000187568, MDP0000582174, MDP0000437115, MDP0000638145, MDP0000286209, MDP0000024484, MDP0000242480, MDP0000215084,
MDP0000357500, MDP0000252006, MDP0000506810, MDP0000563920, MDP0000708609, MDP0000738494, MDP0000457624, MDP0000312545, MDP0000231978, MDP0000214218, MDP0000352750, MDP0000247780, MDP0000205474, MDP0000158720, MDP0000411998, MDP0000840330, MDP0000734494, MDP0000272284, MDP0000151748, MDP0000119898, MDP0000560630, MDP0000823272, MDP0000206141, MDP0000249675, MDP0000124301,
MDP0000904445, MDP0000422870, MDP0000532379, MDP0000276218, MDP0000247856, MDP0000930526, MDP0000268382, MDP0000270062, MDP0000525980, MDP0000314547, MDP0000184534, MDP0000461062, MDP0000254481, MDP0000120948, MDP0000305420, MDP0000344830, MDP0000308559, MDP0000283193, MDP0000275571, MDP0000160076, MDP0000163637, MDP0000204900, MDP0000316517, MDP0000533178, MDP0000295817,
MDP0000243197, MDP0000617604, MDP0000355257, MDP0000202831, MDP0000829290, MDP0000272502, MDP0000205322, MDP0000256194, MDP0000423305, MDP0000856911, MDP0000185169, MDP0000863745, MDP0000314840, MDP0000295053, MDP0000644111, MDP0000301263, MDP0000256086, MDP0000153381, MDP0000788154, MDP0000449758, MDP0000235102, MDP0000396445, MDP0000376869, MDP0000300234, MDP0000284883,
MDP0000898325, MDP0000143765, MDP0000132508, MDP0000147468, MDP0000284842, MDP0000303781, MDP0000249285, MDP0000369264, MDP0000711309, MDP0000273436, MDP0000282836, MDP0000497953, MDP0000284023, MDP0000358789, MDP0000385446, MDP0000401998, MDP0000214088, MDP0000195837, MDP0000413903, MDP0000176595, MDP0000910219, MDP0000200851, MDP0000170246, MDP0000659962, MDP0000334475,
MDP0000278433, MDP0000209844, MDP0000320614, MDP0000663451, MDP0000187549, MDP0000204569, MDP0000295851, MDP0000336764, MDP0000275460, MDP0000192797, MDP0000166913, MDP0000292604, MDP0000312417, MDP0000283879, MDP0000266622, MDP0000271161, MDP0000149867, MDP0000152589, MDP0000709727, MDP0000239503, MDP0000652388, MDP0000244612, MDP0000172294, MDP0000201211, MDP0000690541,
MDP0000686301, MDP0000265696, MDP0000311133, MDP0000147875, MDP0000163774, MDP0000217007, MDP0000923305, MDP0000273501, MDP0000212273, MDP0000305805, MDP0000586478, MDP0000242151, MDP0000228673, MDP0000883016, MDP0000179253, MDP0000737454, MDP0000264960, MDP0000211851, MDP0000124269, MDP0000287204, MDP0000546004, MDP0000131330, MDP0000494323, MDP0000314792, MDP0000293317,
MDP0000129347, MDP0000320496, MDP0000323095, MDP0000713045, MDP0000139358, MDP0000239224, MDP0000196032, MDP0000401049, MDP0000746803, MDP0000358560, MDP0000222633, MDP0000291042, MDP0000123374, MDP0000155474, MDP0000129346, MDP0000124940, MDP0000259798, MDP0000390042, MDP0000446928, MDP0000819899, MDP0000144321, MDP0000308649, MDP0000231468, MDP0000784949, MDP0000170317,
MDP0000754267, MDP0000718430, MDP0000848538, MDP0000067637, MDP0000143963, MDP0000205026, MDP0000120778, MDP0000342505, MDP0000207831, MDP0000932888, MDP0000279958, MDP0000669078, MDP0000511559, MDP0000305508, MDP0000199671, MDP0000121511, MDP0000293703, MDP0000900582, MDP0000166089, MDP0000811272, MDP0000125300, MDP0000348298, MDP0000714548, MDP0000423617, MDP0000287323,
MDP0000176861, MDP0000895857, MDP0000854949, MDP0000311381, MDP0000216574, MDP0000209998, MDP0000166476, MDP0000281114, MDP0000622392, MDP0000246280, MDP0000430832, MDP0000309192, MDP0000299199, MDP0000851584, MDP0000233590, MDP0000888761, MDP0000260121, MDP0000330374, MDP0000154213, MDP0000223224, MDP0000245569, MDP0000728219, MDP0000848695, MDP0000760685, MDP0000163119,
MDP0000144134, MDP0000144583, MDP0000180494, MDP0000235400, MDP0000547261, MDP0000274063, MDP0000149211, MDP0000158878, MDP0000184090, MDP0000269612, MDP0000789056, MDP0000283106, MDP0000344502, MDP0000119680, MDP0000501051, MDP0000154828, MDP0000690490, MDP0000139325, MDP0000893535, MDP0000267248, MDP0000120322, MDP0000289631, MDP0000301194, MDP0000274940, MDP0000246484,
MDP0000229518, MDP0000235417, MDP0000481448, MDP0000257308, MDP0000718855, MDP0000304900, MDP0000917123, MDP0000707985, MDP0000929304, MDP0000188150, MDP0000206819, MDP0000824044, MDP0000224773, MDP0000464121, MDP0000259571, MDP0000277852, MDP0000344348, MDP0000183867, MDP0000124150, MDP0000252463, MDP0000046497, MDP0000164872, MDP0000189815, MDP0000319921, MDP0000148532,
MDP0000846861, MDP0000178582, MDP0000046192, MDP0000178055, MDP0000200882, MDP0000250217, MDP0000440066, MDP0000457243, MDP0000247926, MDP0000435007, MDP0000726382, MDP0000118868, MDP0000418416, MDP0000798964, MDP0000739019, MDP0000312397, MDP0000224544, MDP0000321577, MDP0000322896, MDP0000271667, MDP0000322244, MDP0000559766, MDP0000302770, MDP0000147572, MDP0000156569,
MDP0000345210, MDP0000186167, MDP0000898493, MDP0000127346, MDP0000211492, MDP0000932913, MDP0000588222, MDP0000212948, MDP0000161838, MDP0000566070, MDP0000227669, MDP0000135634, MDP0000577795, MDP0000548066, MDP0000311815, MDP0000220190, MDP0000309061, MDP0000404665, MDP0000307358, MDP0000145734, MDP0000119360, MDP0000279279, MDP0000317993, MDP0000163856, MDP0000548065,
MDP0000359608, MDP0000272838, MDP0000305091, MDP0000376155, MDP0000149412, MDP0000213564, MDP0000903895, MDP0000144697, MDP0000771996, MDP0000310520, MDP0000168654, MDP0000295860, MDP0000181567, MDP0000265028, MDP0000733075, MDP0000312509, MDP0000912144, MDP0000262811, MDP0000223447, MDP0000294628, MDP0000188877, MDP0000134944, MDP0000748324, MDP0000148258, MDP0000311146,
MDP0000276272, MDP0000820273, MDP0000232628, MDP0000288212, MDP0000251278, MDP0000210335, MDP0000707133, MDP0000729076, MDP0000234246, MDP0000847266, MDP0000119858, MDP0000120215, MDP0000149653, MDP0000303197, MDP0000188515, MDP0000807958, MDP0000692039, MDP0000172356, MDP0000185414, MDP0000121023, MDP0000586434, MDP0000378203, MDP0000240039, MDP0000706981, MDP0000243995,
MDP0000089537, MDP0000277049, MDP0000215185, MDP0000203904, MDP0000121609, MDP0000290669, MDP0000287288, MDP0000153664, MDP0000238703, MDP0000136052, MDP0000299826, MDP0000290529, MDP0000161702, MDP0000224327, MDP0000119856, MDP0000217006, MDP0000402198, MDP0000202208, MDP0000177303, MDP0000118904, MDP0000237680, MDP0000509772, MDP0000828573, MDP0000147846, MDP0000132726,
MDP0000122592, MDP0000139002, MDP0000159478, MDP0000193011, MDP0000203815, MDP0000304291, MDP0000939108, MDP0000239583, MDP0000170632, MDP0000210898, MDP0000359154, MDP0000223040, MDP0000306653, MDP0000221102, MDP0000133792, MDP0000270186, MDP0000134420, MDP0000161375, MDP0000194908, MDP0000297566, MDP0000165352, MDP0000193129, MDP0000216376, MDP0000169177, MDP0000157771,
MDP0000284789, MDP0000219062, MDP0000190273, MDP0000317007, MDP0000176632, MDP0000275123, MDP0000192962, MDP0000186363, MDP0000142436, MDP0000237988, MDP0000876201, MDP0000581293, MDP0000211728, MDP0000315049, MDP0000459146, MDP0000884524, MDP0000248082, MDP0000235685, MDP0000215675, MDP0000260742, MDP0000199107, MDP0000776959, MDP0000518777, MDP0000848217, MDP0000156408,
MDP0000254491, MDP0000203096, MDP0000132728, MDP0000225392, MDP0000494013, MDP0000314736, MDP0000236327, MDP0000209890, MDP0000297151, MDP0000203813, MDP0000286153, MDP0000348040, MDP0000153306, MDP0000201509, MDP0000152708, MDP0000785138, MDP0000291518, MDP0000144832, MDP0000494922, MDP0000681081, MDP0000166808, MDP0000191376, MDP0000169812, MDP0000317841, MDP0000890849,
MDP0000946260, MDP0000919962, MDP0000753946, MDP0000757970, MDP0000139367, MDP0000121603, MDP0000217362, MDP0000169473, MDP0000366906, MDP0000154541, MDP0000137501, MDP0000295540, MDP0000157684, MDP0000343940, MDP0000363319, MDP0000266487, MDP0000601071, MDP0000262967, MDP0000689666, MDP0000871689, MDP0000758516, MDP0000137366, MDP0000288182, MDP0000276875, MDP0000770507,
MDP0000328793, MDP0000121177, MDP0000304180, MDP0000215611, MDP0000281154, MDP0000262518, MDP0000285495, MDP0000314394, MDP0000241162, MDP0000221126, MDP0000183326, MDP0000133912, MDP0000359114, MDP0000138467, MDP0000126693, MDP0000259620, MDP0000858126, MDP0000286185, MDP0000137967, MDP0000863012, MDP0000704111, MDP0000219331, MDP0000232094, MDP0000247382, MDP0000177132,
MDP0000295542, MDP0000191329, MDP0000275193, MDP0000133636, MDP0000213770, MDP0000372847, MDP0000232717, MDP0000322466, MDP0000552762, MDP0000393752, MDP0000245584, MDP0000281554, MDP0000281062, MDP0000872868, MDP0000138549, MDP0000856286, MDP0000318662, MDP0000280075, MDP0000155691, MDP0000209369, MDP0000650487, MDP0000386726, MDP0000230557, MDP0000200884, MDP0000262756,
MDP0000518630, MDP0000255187, MDP0000280166, MDP0000216296, MDP0000195713, MDP0000252087, MDP0000201844, MDP0000517004, MDP0000261528, MDP0000221511, MDP0000137561, MDP0000252292, MDP0000257471, MDP0000242794, MDP0000794316, MDP0000306723, MDP0000157163, MDP0000319422, MDP0000315217, MDP0000132431, MDP0000280503, MDP0000281236, MDP0000710281, MDP0000411382, MDP0000195009,
MDP0000212007, MDP0000258414, MDP0000462091, MDP0000423881, MDP0000137221, MDP0000420675, MDP0000883813, MDP0000197620, MDP0000172982, MDP0000317932, MDP0000259792, MDP0000904071, MDP0000386970, MDP0000370726, MDP0000831501, MDP0000405936, MDP0000437997, MDP0000483662, MDP0000846032, MDP0000563591, MDP0000716081, MDP0000218992, MDP0000159273, MDP0000316680, MDP0000506162,
MDP0000268391, MDP0000303528, MDP0000237850, MDP0000138527, MDP0000606495, MDP0000946614, MDP0000149322, MDP0000411262, MDP0000229127, MDP0000219884, MDP0000252209, MDP0000123879, MDP0000409273, MDP0000142167, MDP0000944576, MDP0000540373, MDP0000184060, MDP0000372160, MDP0000296673, MDP0000294116, MDP0000392154, MDP0000845788, MDP0000289901, MDP0000330033, MDP0000360635,
MDP0000238262, MDP0000144930, MDP0000759873, MDP0000173036, MDP0000196266, MDP0000231787, MDP0000178002, MDP0000285159, MDP0000201802, MDP0000792101, MDP0000213335, MDP0000306503, MDP0000347610, MDP0000137031, MDP0000243419, MDP0000307944, MDP0000851887, MDP0000862110, MDP0000235369, MDP0000245148, MDP0000248765, MDP0000431792, MDP0000248417, MDP0000169491, MDP0000142786,
MDP0000284391, MDP0000153354, MDP0000169405, MDP0000146852, MDP0000908678, MDP0000923290, MDP0000247181, MDP0000125554, MDP0000601325, MDP0000279300, MDP0000296279, MDP0000269467, MDP0000308820, MDP0000321880, MDP0000196018, MDP0000270149, MDP0000835638, MDP0000280327, MDP0000314945, MDP0000276120, MDP0000844514, MDP0000306861, MDP0000298108, MDP0000180192, MDP0000145258,
MDP0000878946, MDP0000139453, MDP0000133761, MDP0000195427, MDP0000286467, MDP0000690530, MDP0000205772, MDP0000217096, MDP0000138275, MDP0000148814, MDP0000063674, MDP0000484559, MDP0000149907, MDP0000910837, MDP0000577543, MDP0000274062, MDP0000213526, MDP0000242423, MDP0000155715, MDP0000691742, MDP0000136858, MDP0000222759, MDP0000738631, MDP0000221635, MDP0000128173,
MDP0000301474, MDP0000702386, MDP0000224010, MDP0000261375, MDP0000206773, MDP0000126400, MDP0000308232, MDP0000358492, MDP0000187412, MDP0000216231, MDP0000852158, MDP0000320028, MDP0000253503, MDP0000304723, MDP0000359990, MDP0000358353, MDP0000278087, MDP0000237805, MDP0000297288, MDP0000279299, MDP0000296782, MDP0000280951, MDP0000263453, MDP0000329846, MDP0000198092,
MDP0000652683, MDP0000165534, MDP0000279176, MDP0000165526, MDP0000364856, MDP0000321535, MDP0000543315, MDP0000301101, MDP0000723168, MDP0000233921, MDP0000521416, MDP0000283119, MDP0000577836, MDP0000136703, MDP0000444614, MDP0000729750, MDP0000284257, MDP0000911918, MDP0000125338, MDP0000168272, MDP0000298253, MDP0000172840, MDP0000233324, MDP0000163077, MDP0000334009,
MDP0000220167, MDP0000620797, MDP0000265669, MDP0000436968, MDP0000223683, MDP0000606566, MDP0000307208, MDP0000421526, MDP0000262005, MDP0000179238, MDP0000310248, MDP0000224892, MDP0000311129, MDP0000235586, MDP0000281397, MDP0000247502, MDP0000284745, MDP0000708928, MDP0000172709, MDP0000207521, MDP0000228504, MDP0000285570, MDP0000775620, MDP0000945657, MDP0000285821,
MDP0000672486, MDP0000197694, MDP0000295518, MDP0000136593, MDP0000178910, MDP0000876858, MDP0000398757, MDP0000187225, MDP0000481317, MDP0000296410, MDP0000245835, MDP0000821908, MDP0000279311, MDP0000812684, MDP0000158575, MDP0000316083, MDP0000298247, MDP0000253785, MDP0000150502, MDP0000367880, MDP0000512791, MDP0000181981, MDP0000544509, MDP0000321538, MDP0000084203,
MDP0000173025, MDP0000290504, MDP0000205471, MDP0000172763, MDP0000520462, MDP0000229001, MDP0000212411, MDP0000554049, MDP0000560137, MDP0000174843, MDP0000302978, MDP0000128263, MDP0000831519, MDP0000525742, MDP0000285352, MDP0000803090, MDP0000130173, MDP0000037177, MDP0000504439, MDP0000698024, MDP0000294097, MDP0000148788, MDP0000718434, MDP0000134766, MDP0000226326,
MDP0000816652, MDP0000124172, MDP0000197243, MDP0000220582, MDP0000256989, MDP0000267261, MDP0000285617, MDP0000742797, MDP0000601893, MDP0000351107, MDP0000236328, MDP0000852663, MDP0000919323, MDP0000251783, MDP0000198320, MDP0000798198, MDP0000306578, MDP0000758299, MDP0000188450, MDP0000277775, MDP0000119813, MDP0000309256, MDP0000181608, MDP0000311686, MDP0000255348,
MDP0000151670, MDP0000304312, MDP0000341008, MDP0000145046, MDP0000249846, MDP0000143020, MDP0000453714, MDP0000221961, MDP0000593031, MDP0000266249, MDP0000229405, MDP0000221576, MDP0000709799, MDP0000916873, MDP0000185143, MDP0000203624, MDP0000297880, MDP0000542055, MDP0000166116, MDP0000295438, MDP0000770205, MDP0000212881, MDP0000235230, MDP0000511642, MDP0000262042,
MDP0000191802, MDP0000249389, MDP0000232611, MDP0000207130, MDP0000135355, MDP0000181623, MDP0000231527, MDP0000275880, MDP0000750914, MDP0000794801, MDP0000300146, MDP0000943426, MDP0000820227, MDP0000135629, MDP0000340109, MDP0000299824, MDP0000303378, MDP0000144348, MDP0000135303, MDP0000515695, MDP0000355128, MDP0000275765, MDP0000138284, MDP0000395101, MDP0000187838,
MDP0000690963, MDP0000147322, MDP0000215609, MDP0000245544, MDP0000942678, MDP0000318056, MDP0000140121, MDP0000253708, MDP0000293881, MDP0000276760, MDP0000718790, MDP0000223013, MDP0000248461, MDP0000201105, MDP0000148189, MDP0000319525, MDP0000240378, MDP0000219072, MDP0000898910, MDP0000285282, MDP0000185177, MDP0000130122, MDP0000217509, MDP0000542539, MDP0000187872,
MDP0000628662, MDP0000128139, MDP0000211560, MDP0000292688, MDP0000251398, MDP0000330537, MDP0000174597, MDP0000259319, MDP0000192819, MDP0000133159, MDP0000252182, MDP0000210085, MDP0000146415, MDP0000253645, MDP0000299828, MDP0000752979, MDP0000282244, MDP0000869589, MDP0000247578, MDP0000128721, MDP0000427102, MDP0000203941, MDP0000613011, MDP0000161050, MDP0000575355,
MDP0000596998, MDP0000349437, MDP0000209145, MDP0000821125, MDP0000193206, MDP0000245723, MDP0000128085, MDP0000289162, MDP0000171750, MDP0000166889, MDP0000706741, MDP0000277042, MDP0000155204, MDP0000598637, MDP0000258645, MDP0000360830, MDP0000342743, MDP0000355032, MDP0000129532, MDP0000638489, MDP0000156943, MDP0000201288, MDP0000611440, MDP0000332388, MDP0000389097,
MDP0000741412, MDP0000864010, MDP0000169921, MDP0000137181, MDP0000185439, MDP0000358499, MDP0000509190, MDP0000564884, MDP0000682681, MDP0000143983, MDP0000280595, MDP0000549369, MDP0000346530, MDP0000545221, MDP0000739392, MDP0000289586, MDP0000197433, MDP0000362360, MDP0000240599, MDP0000588168, MDP0000251657, MDP0000312328, MDP0000165602, MDP0000704348, MDP0000487016,
MDP0000206373, MDP0000346342, MDP0000232807, MDP0000401219, MDP0000312042, MDP0000133102, MDP0000669125, MDP0000190626, MDP0000182000, MDP0000232384, MDP0000371737, MDP0000269813, MDP0000258035, MDP0000148828, MDP0000134791, MDP0000212412, MDP0000153290, MDP0000235006, MDP0000269678, MDP0000354321, MDP0000299311, MDP0000239572, MDP0000213948, MDP0000247054, MDP0000344549,
MDP0000388929, MDP0000285161, MDP0000195677, MDP0000161912, MDP0000282038, MDP0000151461, MDP0000839696, MDP0000138466, MDP0000122791, MDP0000386738, MDP0000199451, MDP0000914171, MDP0000923670, MDP0000160345, MDP0000245740, MDP0000164956, MDP0000370612, MDP0000941502, MDP0000533067, MDP0000132750, MDP0000263199, MDP0000255115, MDP0000219163, MDP0000252152, MDP0000169813,
MDP0000265756, MDP0000338525, MDP0000906067, MDP0000262892, MDP0000687597, MDP0000273148, MDP0000183494, MDP0000245444, MDP0000259940, MDP0000183891, MDP0000864705, MDP0000309903, MDP0000601697, MDP0000127549, MDP0000339473, MDP0000130226, MDP0000215414, MDP0000192796, MDP0000389286, MDP0000570859, MDP0000167386, MDP0000135007, MDP0000924923, MDP0000249802, MDP0000153973,
MDP0000230367, MDP0000361876, MDP0000650758, MDP0000863082, MDP0000197764, MDP0000160169, MDP0000192603, MDP0000532061, MDP0000248766, MDP0000704497, MDP0000784294, MDP0000642077, MDP0000296799, MDP0000199994, MDP0000285008, MDP0000748262, MDP0000208332, MDP0000186108, MDP0000134904, MDP0000226096, MDP0000609085, MDP0000209004, MDP0000337777, MDP0000296490, MDP0000270225,
MDP0000215346, MDP0000209984, MDP0000372941, MDP0000440680, MDP0000178415, MDP0000241011, MDP0000265328, MDP0000120928, MDP0000306956, MDP0000191784, MDP0000280395, MDP0000225424, MDP0000292855, MDP0000157175, MDP0000727636, MDP0000160701, MDP0000188386, MDP0000165210, MDP0000290415, MDP0000275553, MDP0000148156, MDP0000691828, MDP0000125710, MDP0000278502, MDP0000866499,
MDP0000322028, MDP0000158046, MDP0000215663, MDP0000258622, MDP0000340048, MDP0000157995, MDP0000130394, MDP0000176723, MDP0000154131, MDP0000234601, MDP0000127503, MDP0000222367, MDP0000259057, MDP0000256673, MDP0000155341, MDP0000936352, MDP0000172943, MDP0000249275, MDP0000236720, MDP0000871591, MDP0000287176, MDP0000224116, MDP0000275270, MDP0000186821, MDP0000245568,
MDP0000227338, MDP0000158911, MDP0000177806, MDP0000220469, MDP0000885833, MDP0000142966, MDP0000260827, MDP0000478252, MDP0000225318, MDP0000152290, MDP0000236647, MDP0000256650, MDP0000740648, MDP0000242092, MDP0000271656, MDP0000189366, MDP0000867324, MDP0000284846, MDP0000707930, MDP0000515106, MDP0000244163, MDP0000743705, MDP0000278750, MDP0000161758, MDP0000174659,
MDP0000807498, MDP0000720785, MDP0000171834, MDP0000641053, MDP0000253339, MDP0000147745, MDP0000614197, MDP0000349988, MDP0000822540, MDP0000595027, MDP0000551824, MDP0000269910, MDP0000180306, MDP0000477455, MDP0000688187, MDP0000287689, MDP0000283767, MDP0000147424, MDP0000617016, MDP0000202104, MDP0000233808, MDP0000414942, MDP0000187687, MDP0000673407, MDP0000707034,
MDP0000250629, MDP0000233325, MDP0000644549, MDP0000267580, MDP0000349138, MDP0000125233, MDP0000461015, MDP0000055639, MDP0000586116, MDP0000313439, MDP0000188976, MDP0000456290, MDP0000184234, MDP0000137401, MDP0000149509, MDP0000477409, MDP0000357665, MDP0000395022, MDP0000252895, MDP0000899206, MDP0000022950, MDP0000252999, MDP0000258737, MDP0000528435, MDP0000287791,
MDP0000670832, MDP0000269406, MDP0000729751, MDP0000694848, MDP0000306593, MDP0000949486, MDP0000237778, MDP0000267664, MDP0000121850, MDP0000315100, MDP0000229440, MDP0000173539, MDP0000319155, MDP0000542713, MDP0000167175, MDP0000299861, MDP0000153379, MDP0000319081, MDP0000236017, MDP0000879480, MDP0000475754, MDP0000316572, MDP0000123647, MDP0000276264, MDP0000948598,
MDP0000148645, MDP0000170418, MDP0000246967, MDP0000205602, MDP0000137733, MDP0000497148, MDP0000278749, MDP0000316636, MDP0000820789, MDP0000873258, MDP0000842586, MDP0000445216, MDP0000207858, MDP0000506915, MDP0000136718, MDP0000245299, MDP0000143161, MDP0000264186, MDP0000230390, MDP0000288678, MDP0000928620, MDP0000320263, MDP0000385713, MDP0000800924, MDP0000315050,
MDP0000291831, MDP0000157241, MDP0000261627, MDP0000207292, MDP0000203733, MDP0000150823, MDP0000399057, MDP0000402780, MDP0000674735, MDP0000727426, MDP0000879912, MDP0000578192, MDP0000293408, MDP0000274659, MDP0000240079, MDP0000638612, MDP0000208285, MDP0000690358, MDP0000677791, MDP0000275314, MDP0000186815, MDP0000190359, MDP0000159423, MDP0000304491, MDP0000231826,
MDP0000297550, MDP0000209144, MDP0000253266, MDP0000212857, MDP0000238878, MDP0000176743, MDP0000121872, MDP0000119385, MDP0000293560, MDP0000194134, MDP0000662927, MDP0000246204, MDP0000216469, MDP0000283902, MDP0000242968, MDP0000308722, MDP0000430897, MDP0000273548, MDP0000247083, MDP0000294781, MDP0000258780, MDP0000286403, MDP0000291939, MDP0000255807, MDP0000271403,
MDP0000719617, MDP0000463489, MDP0000228579, MDP0000580570, MDP0000191093, MDP0000607529, MDP0000195595, MDP0000675875, MDP0000315472, MDP0000901982, MDP0000271162, MDP0000198232, MDP0000276160, MDP0000507001, MDP0000945873, MDP0000300351, MDP0000664096, MDP0000254883, MDP0000248130, MDP0000487715, MDP0000295093, MDP0000221150, MDP0000287839, MDP0000849148, MDP0000318548,
MDP0000175312, MDP0000140112, MDP0000249045, MDP0000130108, MDP0000480237, MDP0000197580, MDP0000743866, MDP0000286821, MDP0000725895, MDP0000520035, MDP0000716406, MDP0000213964, MDP0000025145, MDP0000316409, MDP0000638127, MDP0000312477, MDP0000303750, MDP0000321783, MDP0000136137, MDP0000725999, MDP0000343081, MDP0000246118, MDP0000677014, MDP0000215085, MDP0000446864,
MDP0000222669, MDP0000798878, MDP0000770377, MDP0000357953, MDP0000764147, MDP0000234186, MDP0000305859, MDP0000174407, MDP0000182455, MDP0000663500, MDP0000219089, MDP0000205433, MDP0000346611, MDP0000209319, MDP0000176679, MDP0000780769, MDP0000780947, MDP0000897072, MDP0000241908, MDP0000284571, MDP0000327220, MDP0000230668, MDP0000282084, MDP0000273229, MDP0000316286,
MDP0000154892, MDP0000865477, MDP0000600111, MDP0000200218, MDP0000135823, MDP0000437886, MDP0000339592, MDP0000928958, MDP0000393137, MDP0000136717, MDP0000256052, MDP0000138703, MDP0000258145, MDP0000147066, MDP0000158129, MDP0000709381, MDP0000238668, MDP0000127121, MDP0000202050, MDP0000203199, MDP0000358354, MDP0000299243, MDP0000137929, MDP0000331172, MDP0000308662,
MDP0000299709, MDP0000382840, MDP0000728083, MDP0000134658, MDP0000524535, MDP0000203303, MDP0000256392, MDP0000508747, MDP0000257492, MDP0000272631, MDP0000151350, MDP0000303416, MDP0000327829, MDP0000661138, MDP0000750217, MDP0000322306, MDP0000174528, MDP0000264942, MDP0000669032, MDP0000218549, MDP0000123024, MDP0000774202, MDP0000168908, MDP0000214692, MDP0000302123,
MDP0000626334, MDP0000540243, MDP0000377224

Regulon: MDP0000270365 targets
